tRNA modification in Boudabousia tangfeifanii VUL4 3

Genome GCF_001856685.1 (Actinomycetota); 26 of 67 orthologous groups present.

- DusA, tRNA-dihydrouridine synthase (COG0042; EC 1.3.1.91): BK816_RS06015 (WP_170299672.1, 408 aa)
- MiaA, tRNA A37 N6-isopentenylltransferase MiaA (COG0324; EC 2.5.1.75): BK816_RS05785 (WP_071164329.1, 305 aa)
- MiaB, tRNA A37 methylthiotransferase MiaB (COG0621; EC 2.8.4.3): BK816_RS05790 (WP_071164330.1, 512 aa)
- TsaB, tRNA A37 threonylcarbamoyladenosine modification protein TsaB (COG1214): BK816_RS02230 (WP_071163727.1, 233 aa)
- TsaC, tRNA A37 threonylcarbamoyladenosine synthetase subunit TsaC/SUA5/YrdC (COG0009; EC 2.7.7.87): BK816_RS03640 (WP_071163965.1, 215 aa), BK816_RS04260 (WP_071164071.1, 206 aa)
- TsaD, tRNA A37 threonylcarbamoyltransferase TsaD (COG0533; EC 2.3.1.234): BK816_RS06805 (WP_071164494.1, 356 aa)
- TsaE, tRNA A37 threonylcarbamoyladenosine biosynthesis protein TsaE (COG0802): BK816_RS02225 (WP_071163726.1, 179 aa)
- TrmB, tRNA G46 N7-methylase TrmB (COG0220; EC 2.1.1.33): BK816_RS06145 (WP_083379115.1, 274 aa)
- TrmD, tRNA G37 N-methylase TrmD (COG0336; EC 2.1.1.228): BK816_RS03875 (WP_071164007.1, 449 aa)
- MnmA, tRNA U34 2-thiouridine synthase MnmA/TrmU, contains the PP-loop ATPase domain (COG0482; EC 2.8.1.13): BK816_RS03770 (WP_071163989.1, 375 aa)
- PcnB, tRNA nucleotidyltransferase/poly(A) polymerase (COG0617; EC 2.7.7.72): BK816_RS08925 (WP_170299685.1, 486 aa)
- Gcd14, tRNA A58 N-methylase Trm61 (COG2519; EC 2.1.1.220): BK816_RS03955 (WP_156981987.1, 363 aa)
- SpoU, tRNA G18 (ribose-2'-O)-methylase SpoU (COG0566; EC 2.1.1.34): BK816_RS04840 (WP_071164166.1, 281 aa), BK816_RS05580 (WP_083379095.1, 293 aa), BK816_RS07360 (WP_236842316.1, 243 aa), BK816_RS07930 (WP_071164687.1, 326 aa)
- TadA, tRNA(Arg) A34 adenosine deaminase TadA (COG0590; EC 3.5.4.33): BK816_RS08320 (WP_236842326.1, 157 aa)
- RluF, tRNA(Tyr)-35 pseudouridylate synthase RluF (COG1187): BK816_RS04495 (WP_071164931.1, 232 aa)
- Tgt, Queuine/archaeosine tRNA-ribosyltransferase (COG0343; EC 2.4.2.29): BK816_RS08195 (WP_083379180.1, 479 aa)
- TilS, tRNA(Ile)-lysidine synthase TilS/MesJ or tRNA-C32 2-thiocytidine synthase TtcA (COG0037; EC 6.3.4.19;EC 2.8.1.-): BK816_RS07660 (WP_071164648.1, 397 aa)
- Trm4, tRNA-C34 or C48 C5-methylase Trm4/Trm9 (COG0144; EC:2.1.1.229;EC 2.1.1.-): BK816_RS04395 (WP_083379068.1, 476 aa)
- TrmA, tRNA/tmRNA/rRNA uracil-C5-methylase, TrmA/RlmC/RlmD family (COG2265; EC 2.1.1.35;EC 2.1.1.189;EC 2.1.1.190): BK816_RS02455 (WP_071163766.1, 416 aa), BK816_RS02840 (WP_071163833.1, 382 aa), BK816_RS04680 (WP_156981992.1, 413 aa)
- Dcm, tRNA-C38 C5-methylase DNMT2/TRDMT1 (COG0270; EC 2.1.1.204): BK816_RS00195 (WP_071163368.1, 506 aa)
- CmoM, tRNA-U34 5-carboxymethoxyuridine methylase CmoM (COG2227; EC:2.1.1.-): BK816_RS06860 (WP_071164505.1, 503 aa)
- TapT, tRNA-U47 aminocarboxypropyltransferase TapT (COG1187; EC:2.5.1.25): BK816_RS04495 (WP_071164931.1, 232 aa)
- TrmL, tRNA(Leu) C34 or U34 (ribose-2'-O)-methylase TrmL, contains SPOUT domain (COG0219; EC 2.1.1.207): BK816_RS05320 (WP_071164250.1, 153 aa)
- TrmR, tRNA 5-hydroxyU34 O-methylase TrmR/YrrM (COG4122; EC 2.1.1.-): BK816_RS02510 (WP_071163777.1, 213 aa)
- TruA, tRNA-U38,U39,U40 pseudouridine synthase TruA (COG0101; EC 5.4.99.12): BK816_RS02190 (WP_204377200.1, 294 aa)
- TruB, tRNA-U55 pseudouridine synthase TruB (COG0130; EC 5.4.99.25): BK816_RS05870 (WP_083379108.1, 343 aa)
Not found in this genome: MiaE (COG4445), TcdA (COG1179), Bud32 (COG3642), Pcc1 (COG2892), Trm11 (COG1041), MnmC (COG4121), MnmE (COG0486), MnmG (COG0445), QueA (COG0809), QueC (COG0603), QueD (COG0720), QueE (COG0602), QueFC (COG0780), QueG (COG1600), CCA1 (COG1746), Cgi121 (COG1617), Pus10 (COG1258), SEN2 (COG1676), SelU (COG2603), Tan1 (COG1818), Thg1 (COG4021), TiaS (COG1571), TmcA (COG1444), TmcAL (COG1323), Trl1 (COG5324), Trm5 (COG2520), Trm7 (COG0293), TrmFO (COG1206), TrmJ (COG0565), CmoB (COG0500), TrmK (COG2384), TrmN6 (COG4123), TrmO (COG1720), TrmY (COG1901), Trm1 (COG1867), Trm10 (COG2419), Trm14 (COG0116), TruD (COG0585), Tyw1 (COG0731), Tyw3 (COG1590),  (COG2117)
